S-adenosyl-L-methionine biosynthesis in Rhinopomastus cyanomelas

Class: Amino-acid biosynthesis. Proteins placed by automatic annotation (unreviewed entries).

Sub-pathway: S-adenosyl-L-methionine from L-methionine
Step 1 of 1: methionine adenosyltransferase (EC 2.5.1.6). Genes: Mat1a (RHICYA_R14539, A0A7L1NUB8), Mat2a (RHICYA_R07852, A0A7L1NYS4)
  L-methionine + ATP + H2O = S-adenosyl-L-methionine + phosphate + diphosphate [RHEA:21080]

Not placed at a step:
Other members. Genes: Mat2b (RHICYA_R07339, A0A7L1NIP6)
